Lysine biosynthesis in Picrophilus oshimae DSM 9789 DSM 9790

Genome GCF_000008265.1 (Thermoplasmatota); 7 of 12 orthologous groups present.

- MetL1, Aspartate kinase (COG0527; EC 2.7.2.4): PTO_RS07160 (WP_011178169.1, 337 aa)
  L-aspartate + ATP = 4-phospho-L-aspartate + ADP
- Asd, Aspartate-semialdehyde dehydrogenase (COG0136; EC 1.2.1.11): PTO_RS07155 (WP_011178168.1, 338 aa)
  L-aspartate 4-semialdehyde + phosphate + NADP(+) = 4-phospho-L-aspartate + NADPH + H(+)
- DapA, 4-hydroxy-tetrahydrodipicolinate synthase (COG0329; EC 4.3.3.7): PTO_RS05410 (WP_011177827.1, 287 aa), PTO_RS06705 (WP_048059513.1, 274 aa)
  L-aspartate 4-semialdehyde + pyruvate = (2S,4S)-4-hydroxy-2,3,4,5-tetrahydrodipicolinate + H2O + H(+)
- AbgB, N-acetyldiaminopimelate deacetylase (COG1473; EC 3.5.1.47): PTO_RS01275 (WP_011177047.1, 390 aa), PTO_RS04085 (WP_011177573.1, 381 aa)
  N-acetyl-(2S,6S)-2,6-diaminopimelate + H2O = (2S,6S)-2,6-diaminopimelate + acetate
- LysA, Diaminopimelate decarboxylase (COG0019; EC 4.1.1.20): PTO_RS00075 (WP_011176817.1, 419 aa)
  meso-2,6-diaminopimelate + H(+) = L-lysine + CO2
- ARO8, 2-aminoadipate aminotransferase (COG1167; EC 2.6.1.39): PTO_RS02685 (WP_011177310.1, 394 aa)
  L-2-aminoadipate + 2-oxoglutarate = 2-oxoadipate + L-glutamate
- LysX, LysW-2-aminoadipate ligase (COG0189; EC 6.3.2.43): PTO_RS07655 (WP_011178268.1, 274 aa), PTO_RS07665 (WP_153274152.1, 280 aa)
  [amino-group carrier protein]-C-terminal-L-glutamate + L-2-aminoadipate + ATP = [amino-group carrier protein]-C-terminal-N-(1,4-dicarboxybutan-1-yl)-L-glutamine + ADP + phosphate + H(+)
Not found in this genome: DapB (COG0289), DapD (COG2171), DapF (COG0253), Lys2b (COG3320), Saccharopine reductase (COG1748)
